MapMan bin: Protein biosynthesis > organelle machinery > mitochondrial ribosome biogenesis > mitochondrial tRNA import system > import factor (TRIC)
Species: Physcomitrium patens
Database: MapMan bin assignment (MapMan store resource 542)
Identifier: 17.6.1.5.1
Parent bin: Protein biosynthesis > organelle machinery > mitochondrial ribosome biogenesis > mitochondrial tRNA import system

Genes assigned to this bin (2):
- pp3c16_18310v3.1
- pp3c25_7060v3.1
